# Cytoskeleton organisation > microfilament network > actin polymerisation > Arp2/3 actin polymerization initiation complex > component ArpC2

Organism: Helianthus annuus
Source: MapMan bin assignment (PLAZA 5.0)

Genes assigned to this bin (2):
- HanXRQChr01g0022911
- HanXRQChr09g0257691

Identifier: 20.2.2.1.4
Parent bin: Cytoskeleton organisation > microfilament network > actin polymerisation > Arp2/3 actin polymerization initiation complex
